Coenzyme F0 biosynthesis in Rathayibacter oskolensis

Class: Cofactor biosynthesis. Proteins placed by automatic annotation (unreviewed entries).

Member: 7,8-didemethyl-8-hydroxy-5-deazariboflavin synthase (EC 4.3.1.32). Genes: SAMN06295885_0730 (A0A1X7N668)
  5-amino-5-(4-hydroxybenzyl)-6-(D-ribitylimino)-5,6-dihydrouracil + S-adenosyl-L-methionine = 7,8-didemethyl-8-hydroxy-5-deazariboflavin + 5'-deoxyadenosine + L-methionine + NH4(+) + H(+) [RHEA:55204]
